IMP biosynthesis via de novo pathway in Planoprotostelium fungivorum

Class: Purine metabolism. Proteins placed by automatic annotation (unreviewed entries).

Sub-pathway: 5-amino-1-(5-phospho-D-ribosyl)imidazole from N(2)-formyl-N(1)-(5-phospho-D-ribosyl)glycinamide
Step 1 of 2: phosphoribosylformylglycinamidine synthase (EC 6.3.5.3). Genes: PROFUN_07093 (A0A2P6NN58)
  N(2)-formyl-N(1)-(5-phospho-beta-D-ribosyl)glycinamide + L-glutamine + ATP + H2O = 2-formamido-N(1)-(5-O-phospho-beta-D-ribosyl)acetamidine + L-glutamate + ADP + phosphate + H(+) [RHEA:17129]
Step 2 of 2: phosphoribosylformylglycinamidine cyclo-ligase (EC 6.3.3.1). Genes: PROFUN_02066 (A0A2P6NBA2)
  2-formamido-N(1)-(5-O-phospho-beta-D-ribosyl)acetamidine + ATP = 5-amino-1-(5-phospho-beta-D-ribosyl)imidazole + ADP + phosphate + H(+) [RHEA:23032]

Sub-pathway: 5-amino-1-(5-phospho-D-ribosyl)imidazole-4-carboxylate from 5-amino-1-(5-phospho-D-ribosyl)imidazole (carboxylase route)
Step 1 of 1: phosphoribosylaminoimidazole carboxylase (EC 4.1.1.21). Genes: PROFUN_04751 (A0A2P6NG03)
  5-amino-1-(5-phospho-D-ribosyl)imidazole-4-carboxylate + H(+) = 5-amino-1-(5-phospho-beta-D-ribosyl)imidazole + CO2 [RHEA:10792]

Sub-pathway: 5-amino-1-(5-phospho-D-ribosyl)imidazole-4-carboxamide from 5-amino-1-(5-phospho-D-ribosyl)imidazole-4-carboxylate
Step 1 of 2: phosphoribosylaminoimidazolesuccinocarboxamide synthase (EC 6.3.2.6). Genes: PROFUN_03653 (A0A2P6NSG8)
  5-amino-1-(5-phospho-D-ribosyl)imidazole-4-carboxylate + L-aspartate + ATP = (2S)-2-[5-amino-1-(5-phospho-beta-D-ribosyl)imidazole-4-carboxamido]succinate + ADP + phosphate + 2 H(+) [RHEA:22628]
Step 2 of 2: adenylosuccinate lyase (EC 4.3.2.2). Genes: PROFUN_06842 (A0A2P6NND0)
  (2S)-2-[5-amino-1-(5-phospho-beta-D-ribosyl)imidazole-4-carboxamido]succinate = 5-amino-1-(5-phospho-beta-D-ribosyl)imidazole-4-carboxamide + fumarate [RHEA:23920]
  N(6)-(1,2-dicarboxyethyl)-AMP = fumarate + AMP [RHEA:16853]

Not placed at a step:
Other members. Genes: PROFUN_08866 (A0A2P6NJ25), PROFUN_05883 (A0A2P6NKT1)
